Atg9a
Organism: Mus musculus (translated from human by orthology)
Identifier: Q68FE2
Protein name: Autophagy-related protein 9A

Regulation collected from pathway and interaction resources:
1. Ulk1 activates Atg9a [PhosphoSite, REACH, SIGNOR, iPTMnet; PMID 25266655, 27934868]
2. Prkaa1 (5'-AMP-activated protein kinase catalytic subunit alpha-1) acts on Atg9a [PhosphoSite, iPTMnet; PMID 25266655]
3. Prkag2 (5'-AMP-activated protein kinase subunit gamma-2) acts on Atg9a [SIGNOR; PMID 25266655]
4. Src (Proto-oncogene tyrosine-protein kinase Src) activates Atg9a [PhosphoSite, REACH, SIGNOR, Sparser, iPTMnet; PMID 27934868]
5. Supt20 activates Atg9a [IntAct, Lit-BM-17, SPIKE; PMID 19893488]
6. Tp63 (Tumor protein 63) acts on Atg9a [ARN; PMID 22356768]
7. Phosphorylation at Tyr8 by Src [PhosphoSite, REACH, SIGNOR, Sparser; PMID 27934868]
8. Phosphorylation at Ser14 by Ulk1 [PhosphoSite, REACH, SIGNOR; PMID 27934868]
9. Phosphorylation at Tyr15 by Src [PhosphoSite, REACH, Sparser; PMID 27934868]
10. Phosphorylation at Ser761 by Ulk1 [PhosphoSite, SIGNOR; PMID 25266655]; Prkag2 [PhosphoSite, SIGNOR; PMID 25266655]; Prkag1 [PhosphoSite, SIGNOR; PMID 25266655]; Prkag3 [PhosphoSite, SIGNOR; PMID 25266655]; Prkaa1 [PhosphoSite, SIGNOR; PMID 25266655]; Prkab1 [PhosphoSite, SIGNOR; PMID 25266655]; Prkab2 [PhosphoSite, SIGNOR; PMID 25266655]; Prkaa2 [PhosphoSite, SIGNOR; PMID 25266655]
11. Binding partners, no direction known: Ap2m1 [HINT, IntAct; PMID 24603492, 37219487, 33436498, 34799561, 37100772]; Atg9a [BioGRID, HINT; PMID 27663665, 32610138, 33106659, 34369648]; Srcap [HPRD, SPIKE; PMID 16169070]